Organism: Caldovatus sediminis. Proteins placed by automatic annotation (unreviewed entries).

Sub-pathway: 5-aminolevulinate from glycine
Step 1 of 1: 5-aminolevulinate synthase (EC 2.3.1.37). Genes: hemT (GCM10010964_00460, A0A8J2Z7E7)
  succinyl-CoA + glycine + H(+) = 5-aminolevulinate + CO2 + CoA [RHEA:12921]

Sub-pathway: coproporphyrinogen-III from 5-aminolevulinate
Step 1 of 4: porphobilinogen synthase (EC 4.2.1.24). Genes: hemB (GCM10010964_12230, A0A8J3EBD6)
  2 5-aminolevulinate = porphobilinogen + 2 H2O + H(+) [RHEA:24064]
Step 2 of 4: hydroxymethylbilane synthase (EC 2.5.1.61). Genes: hemC (GCM10010964_38910, A0A8J3ECM2)
  4 porphobilinogen + H2O = hydroxymethylbilane + 4 NH4(+) [RHEA:13185]
Step 4 of 4: uroporphyrinogen decarboxylase (EC 4.1.1.37). Genes: hemE (GCM10010964_19810, A0A8J2ZAZ3)
  uroporphyrinogen III + 4 H(+) = coproporphyrinogen III + 4 CO2 [RHEA:19865]

Sub-pathway: protoporphyrinogen-IX from coproporphyrinogen-III (AdoMet route)
Step 1 of 1: coproporphyrinogen dehydrogenase (EC 1.3.98.3). Genes: hemN (GCM10010964_06090, A0A8J2Z8L9)
  coproporphyrinogen III + 2 S-adenosyl-L-methionine = protoporphyrinogen IX + 2 5'-deoxyadenosine + 2 L-methionine + 2 CO2 [RHEA:15425]

Sub-pathway: protoporphyrinogen-IX from coproporphyrinogen-III (O2 route)
Step 1 of 1: coproporphyrinogen oxidase (EC 1.3.3.3). Genes: hemF (GCM10010964_00210, A0A8J3E9Q3)
  coproporphyrinogen III + O2 + 2 H(+) = protoporphyrinogen IX + 2 CO2 + 2 H2O [RHEA:18257]

Sub-pathway: protoporphyrin-IX from protoporphyrinogen-IX
Step 1 of 1. Genes: GCM10010964_20510 (A0A8J2ZAV2)
  protoporphyrinogen IX + 3 A = protoporphyrin IX + 3 AH2 [RHEA:62000]

Pathway: protoporphyrin-IX biosynthesis (porphyrin-containing compound metabolism) in Caldovatus sediminis.
